External stimuli response > pathogen > pattern-triggered immunity (PTI) network
Physcomitrium patens, MapMan bin assignment (MapMan store resource 542)

Identifier: 26.9.1
Parent bin: External stimuli response > pathogen
Child terms with annotated genes: External stimuli response > pathogen > pattern-triggered immunity (PTI) network > bacterial elicitor response (9); External stimuli response > pathogen > pattern-triggered immunity (PTI) network > fungal elicitor response (6); External stimuli response > pathogen > pattern-triggered immunity (PTI) network > nematode elicitor response (4)

External stimuli response > pathogen > pattern-triggered immunity (PTI) network > bacterial elicitor response (9):
- pp3c12_23570v3.1
- pp3c20_8180v3.1
- pp3c22_7510v3.1
- pp3c23_15650v3.1
- pp3c26_3790v3.1
- pp3c3_14110v3.1
- pp3c3_36680v3.1
- pp3c4_23140v3.1
- pp3c8_3330v3.1

External stimuli response > pathogen > pattern-triggered immunity (PTI) network > fungal elicitor response (6):
pp3c11_6330v3.1, pp3c27_2280v3.1, pp3c5_17270v3.1, pp3c5_4120v3.1, pp3c6_15470v3.1, pp3c7_25560v3.1

External stimuli response > pathogen > pattern-triggered immunity (PTI) network > nematode elicitor response (4):
pp3c18_21010v3.1, pp3c21_2960v3.1, pp3c26_5010v3.1, pp3c10_12760v3.1
